A KEGG organism pathway
Organism: Stomoxys calcitrans (stable fly) (Eukaryotes > Animals > Insects > Diptera)
Genes are placed on KEGG's reference pathway by orthology. The organism may not use every step.
Only part of this genome's gene assignments is listed here.

Interactions and regulation (reference wiring, genes placed by orthology)
- Key: -> activation, -| inhibition, => induced expression, =| repressed expression, --- binding, -+- dissociation, ..> indirect effect, -/- lost interaction, ... state change.
- 106086540 [PGRP]/106088788 [PGRP]/131997652 [PGRP] -> 106083599 [MODSP]
- 106086540 [PGRP]/106088788 [PGRP]/131997652 [PGRP] --- GNBP1
- GNBP1 -> 106083599 [MODSP]
- tub --- pll
- pll -> cact (phosphorylation)
- cact --- 106095579 [REL]
- slmb -> cact (ubiquitination)
- 106095579 [REL] -> 106095450 [DEF] group (106095450 [DEF], 106096091 [DEF], 106096093 [DEF], 106096095 [DEF], 106096096 [DEF])
- Duox -> Hydrogen peroxide
- Mekk1 -> 106094324 [MAP2K3] (phosphorylation)
- 106094324 [MAP2K3] -> p38b (phosphorylation)
- p38b -> Atf-2 (phosphorylation)
- eff --- 106090484 [UBE2V]; Diap2
- 106090484 [UBE2V] --- 106085301 [UBE2N]
- Diap2 --- 106085301 [UBE2N]
- Diap2 --- imd; 106085869 [CASP8] (ubiquitination)
- 106085869 [CASP8] -> imd
- 106085869 [CASP8] --- Fadd
- imd -> Tak1
- Tak1 --- Tab2
- Fadd --- imd
- pirk -| 106088838 [PGRP-LC]; imd
- 106088838 [PGRP-LC] -> imd

Genes
- 106086540: peptidoglycan-recognition protein SC2-like [K01446]
- 106088788: peptidoglycan-recognition protein SC2 [K01446]
- 131997652: peptidoglycan-recognition protein SC2-like [K01446]
- Fadd (106092574): FAS-associated death domain protein [K02373]
- slmb (106096390): F-box/WD repeat-containing protein 11 isoform X1 [K03362]
- 106085869: caspase 8 [K04398; EC 3.4.22.61]
- Tab2 (106084337): TAK1-binding protein 2 [K04404]
- Tak1 (106086787): mitogen-activated protein kinase kinase kinase 7-like [K04427; EC 2.7.11.25]
- Mekk1 (106092168): mitogen-activated protein kinase kinase kinase 4 [K04428; EC 2.7.11.25]
- 106094324: mitogen-activated protein kinase kinase 3 [K04432; EC 2.7.12.2]
- bsk (106092856): stress-activated protein kinase JNK [K04440; EC 2.7.11.24]
- 106094001: stress-activated protein kinase JNK-like [K04440; EC 2.7.11.24]
- p38b (106090738): mitogen-activated protein kinase p38b [K04441; EC 2.7.11.24]
- Jra (106092172): transcription factor AP-1 [K04448]
- Atf-2 (106094051): cyclic AMP-dependent transcription factor ATF-2 [K04450]
- pll (106083619): interleukin-1 receptor-associated kinase 1 [K04730; EC 2.7.11.1]
- tub (106094083): interleukin-1 receptor-associated kinase 4 [K04733; EC 2.7.11.1]
- cact (106082575): NF-kappa-B inhibitor cactus [K04734]
- eff (106088615): ubiquitin-conjugating enzyme E2 D [K06689; EC 2.3.2.23]
- IKKbeta (106088471): inhibitor of nuclear factor kappa-B kinase subunit beta [K07209; EC 2.7.11.10]
- kay (106096234): fos-like antigen, invertebrate [K09031]
- 106095579: dorsal-related immunity factor Dif isoform X1 [K09254]
- 106085301: ubiquitin-conjugating enzyme E2 N [K10580; EC 2.3.2.23]
- 106090484: ubiquitin-conjugating enzyme E2 variant 1 [K10704]
- Duox (106088128): dual oxidase isoform X1 [K13411; EC 1.6.3.1, 1.11.1.-]
- Diap2 (106092843): baculoviral IAP repeat-containing protein 2/3 [K16060]
- 18w (106083154): toll-like receptor 7 [K18809]
- 106095450: phormicin-like [K20668]
- 106096091: defensin-2 [K20668]
- 106096093: phormicin-like [K20668]
- 106096095: phormicin-like [K20668]
- 106096096: phormicin-like [K20668]
- 106086283: diptericin-D-like [K20669]
- 106083599: modular serine protease [K20674; EC 3.4.21.-]
- spirit (106083208): serine protease immune response integrator [K20675]
- GNBP1 (106091175): gram-negative bacteria-binding protein 1 [K20697]
- imd (106086852): immune deficiency [K20699]
- pirk (106094586): poor Imd response upon knock-in [K20701]
- casp (106083748): FAS-associated factor 1 [K20703]
- 106088838: peptidoglycan recognition protein LC [K24075]
- PGRP-LB (106088801): peptidoglycan-recognition protein LB [K24076; EC 3.5.1.28]
- PGRP-SB1 (106092340): peptidoglycan recognition protein SB [K24096; EC 3.5.1.28]
- 106087784: peptidoglycan recognition protein SD [K24097]

Name of this pathway: Toll and Imd signaling pathway - Stomoxys calcitrans (stable fly)
KEGG pathway scac04624
Class: Organismal Systems > Immune system

Insects, such as Drosophila, have evolved complex mechanisms to combat microbial infection. TOLL and IMD pathways are responsible for the immune response that functions through the production of antimicrobial peptides (AMPs). The TOLL pathway mainly detects fungi, Gram-positive bacteria and virulence factors (proteases et al.). Activation of the TOLL pathway results in degradation of Cactus and localization of Dorsal and Dif to the nucleus. On the other hand, the IMD pathway responses to Gram-negative bacteria and leads to the activation of Relish. Dorsal, Dif and Relish induce the transcriptional up-regulation of AMPs in the nucleus.
